Anthocyanin biosynthesis (delphinidin 3-O-glucoside)

Organism: Citrus sinensis
Source: Plant Reactome R-CSI-1119514; GO: anthocyanin-containing compound metabolic process (GO:0046283)

Inferred computationally, by protein orthology, from the curated rice pathway; names of forms and residue numbers follow that pathway's proteins.

Parent pathway: Secondary metabolism

Steps:

Step 1. leucodelphinidin+O2+alpha-ketoglutarate->delphinidin+H2O+CO2+succinate
Equation: leucodelphinidin + O2 + 2OG => delphinidin + H2O + CO2 + SUCCA
Takes place in: cytosol
Catalysed by: Homologues of anthocyanidin dioxygenase (LOC_Os01g27490), dioxygenase activity
Where:
  leucodelphinidin = flavan-3,3',4,4',5,5',7-heptol
  2OG = 2-oxoglutarate(2-)
  SUCCA = succinate(2-)
  Homologues of anthocyanidin dioxygenase (LOC_Os01g27490) = any of orange1.1g019857m, orange1.1g044975m, orange1.1g019717m

Participating genes (3): orange1.1g019717m, orange1.1g019857m, orange1.1g044975m